One subsystem of Path2Models BMID000000141885, a genome-scale metabolic model of Marinomonas sp. (strain MWYL1): 3 reactions and 2 genes.
The model assigns no subsystems; reactions are grouped by the KEGG pathway of their KEGG reaction, so a group may be only a fragment of its pathway. Arrows are two-way because the pipeline did not curate directions.

reaction | equation | compartment | EC | gene rule | PMID
Digalactosylceramide galactohydrolase | H2O + lactosyl-N-acylsphingosine <=> D-galactosyl-N-acylsphingosine + D-galactopyranose | intracellular | 3.2.1.22 | Mmwyl1_2011 | -
R06099 | H2O + lactosyl-N-acylsphingosine <=> beta-D-glucosyl-(1<->1)-ceramide + D-galactopyranose | intracellular | 3.2.1.23 | Mmwyl1_2734 | -
UDP-galactose:beta-D-glucosyl-(1<->1)-ceramide beta-1,4-galactosyltransferase | H(+) + UDP + lactosyl-N-acylsphingosine <=> beta-D-glucosyl-(1<->1)-ceramide + UDP-alpha-D-galactose | intracellular | 2.4.1.274, 2.4.1.275 | Mmwyl1_2734 | -

Subsystem: Sphingolipid metabolism